A KEGG organism pathway
Organism: Salinivibrio costicola (Prokaryotes > Bacteria > other Gammaproteobacteria > Salinivibrio)
Derived from the reference map by orthology, which does not show that the pathway is active here.

Reactions:
- L-Arginine <=> D-Arginine (R00567, EC 5.1.1.10). Catalysed by amino-acid racemase: alr (HBA18_12065).
- L-Alanine <=> D-Alanine (R00401, EC 5.1.1.1). Catalysed by alanine racemase: alr (HBA18_12140).
- D-Alanine => D-Alanyl-D-alanine. ATP + 2 D-Alanine <=> ADP + Orthophosphate + D-Alanyl-D-alanine (R01150, EC 6.3.2.4). Catalysed by D-alanine-D-alanine ligase: HBA18_14105.
- L-Aspartate <=> D-Aspartate (R00491, EC 5.1.1.13). Catalysed by aspartate racemase: HBA18_14825.
- L-Glutamine <=> D-Glutamine (R00579, EC 5.1.1.10). Catalysed by amino-acid racemase: alr.
- D-Glutamine => D-Glutamate. D-Glutamine + H2O <=> D-Glutamate + Ammonia (R01579, EC 3.5.1.2). Catalysed by glutaminase: glsB (HBA18_02655).
- D-Glutamate => UDP-N-acetylmuramoyl-L-alanyl-D-glutamate. ATP + UDP-N-acetylmuramoyl-L-alanine + D-Glutamate <=> ADP + Orthophosphate + UDP-N-acetylmuramoyl-L-alanyl-D-glutamate (R02783, EC 6.3.2.9). Catalysed by UDP-N-acetylmuramoylalanine--D-glutamate ligase: murD (HBA18_02260).
- L-Glutamate <=> D-Glutamate (R00260, EC 5.1.1.3). Catalysed by glutamate racemase: HBA18_12745.
- L-Serine <=> D-Serine (R00589, EC 5.1.1.10). Catalysed by amino-acid racemase: alr.
- L-Ornithine <=> D-Ornithine (R00672, EC 5.1.1.10). Catalysed by amino-acid racemase: alr.
- L-Cysteine <=> D-Cysteine (R00903, EC 5.1.1.10). Catalysed by amino-acid racemase: alr.
- LL-2,6-Diaminoheptanedioate <=> meso-2,6-Diaminoheptanedioate (R02735, EC 5.1.1.7). Catalysed by diaminopimelate epimerase: dapF (HBA18_13030).
- meso-2,6-Diaminoheptanedioate => L-Lysine. meso-2,6-Diaminoheptanedioate <=> L-Lysine + CO2 (R00451, EC 4.1.1.20). Catalysed by diaminopimelate decarboxylase: lysA (HBA18_13035).
- L-Lysine <=> D-Lysine (R00460, EC 5.1.1.10). Catalysed by amino-acid racemase: alr.

Compounds on the reference map, across all species:
Pyruvate; L-Glutamate; 2-Oxoglutarate; Oxaloacetate; Glycine; L-Alanine; L-Lysine; L-Aspartate; L-Arginine; L-Glutamine; L-Serine; L-Methionine; L-Ornithine; L-Phenylalanine; Acetaldehyde; L-Cysteine; D-Alanine; Putrescine; L-Histidine; L-Proline; Phenylpyruvate; L-Threonine; D-Glutamate; D-Aspartate; 5-Aminopentanoate; 2,5-Dioxopentanoate; D-Ornithine; N-Acetyl-L-glutamate; LL-2,6-Diaminoheptanedioate; meso-2,6-Diaminoheptanedioate; UDP-N-acetylmuramoyl-L-alanyl-D-glutamate; D-Lysine; D-Serine; D-Proline; D-Arginine; D-Cysteine; D-Glutamine; D-Threonine; D-Methionine; D-Alanyl-D-alanine; 5-Amino-2-oxopentanoic acid; Hydroxyproline; 4-Methylthio-2-oxobutanoic acid; Bacitracin; Cadaverine; D-Lombricine; 5-Oxo-D-proline; D-Phenylalanine; N-Phospho-D-lombricine; 6-Amino-2-oxohexanoate; 2-Amino-4-oxopentanoic acid; cis-4-Hydroxy-D-proline; 1-Pyrroline-2-carboxylate; 5-Guanidino-2-oxopentanoate; 5-D-Glutamyl-D-glutamyl-peptide; (2R,4S)-2,4-Diaminopentanoate; O-D-Alanyl-poly(ribitol phosphate); 1-Pyrroline-4-hydroxy-2-carboxylate; D-Alanyl-alanyl-poly(glycerolphosphate); (2R,5S)-2,5-Diaminohexanoate; N-Acetyl-D-phenylalanine; 2-Amino-5-oxohexanoate; Linatine; 2-Oxo-4-hydroxy-5-aminovalerate; Pyrrole-2-carboxylate; D-Histidine; Staphylopine; (2S)-2-Amino-4-{[(1R)-1-carboxy-2-(1H-imidazol-4-yl)ethyl]amino}butanoate; N-Acetyl-D-glutamate

The pathway described above: D-Amino acid metabolism - Salinivibrio costicola
KEGG pathway scot00470
Class: Metabolism > Metabolism of other amino acids

Related pathways:
- Glycolysis / Gluconeogenesis; Citrate cycle (TCA cycle); Alanine, aspartate and glutamate metabolism; Glycine, serine and threonine metabolism; Cysteine and methionine metabolism; Lysine biosynthesis; Lysine degradation; Arginine and proline metabolism; Histidine metabolism; Phenylalanine metabolism; Peptidoglycan biosynthesis; Pyruvate metabolism
